Organism: Longicatena caecimuris. Proteins placed by automatic annotation (unreviewed entries).

Sub-pathway: L-leucine from 3-methyl-2-oxobutanoate
Step 1 of 4: 2-isopropylmalate synthase (EC 2.3.3.13). Genes: leuA (EDD61_1037, A0A4R3TMA8)
  3-methyl-2-oxobutanoate + acetyl-CoA + H2O = (2S)-2-isopropylmalate + CoA + H(+) [RHEA:21524]
Step 2 of 4: 3-isopropylmalate dehydratase (EC 4.2.1.33). Genes: leuC (EDD61_1038, A0A4R3TKD5), leuD (EDD61_1039, A0A4R3TLY7)
  (2R,3S)-3-isopropylmalate = (2S)-2-isopropylmalate [RHEA:32287]
Step 3 of 4: 3-isopropylmalate dehydrogenase (EC 1.1.1.85). Genes: leuB (EDD61_10310, A0A4R3TLQ2)
  (2R,3S)-3-isopropylmalate + NAD(+) = 4-methyl-2-oxopentanoate + CO2 + NADH [RHEA:32271]
Step 4 of 4: branched-chain-amino-acid transaminase (EC 2.6.1.42). Genes: EDD61_103138 (A0A4R3TMY5)
  L-isoleucine + 2-oxoglutarate = (S)-3-methyl-2-oxopentanoate + L-glutamate [RHEA:24801]
  L-valine + 2-oxoglutarate = 3-methyl-2-oxobutanoate + L-glutamate [RHEA:24813]
  L-leucine + 2-oxoglutarate = 4-methyl-2-oxopentanoate + L-glutamate [RHEA:18321]

Pathway: L-leucine biosynthesis (amino-acid biosynthesis) in Longicatena caecimuris.
